A KEGG organism pathway
Organism: Kribbella soli (Prokaryotes > Bacteria > Actinomycetota > Kribbella)
Genes are placed on KEGG's reference pathway by orthology. The organism may not use every step.

Reaction sequence 1 (genes listed for only part of it)
Step 1: 5-Phospho-alpha-D-ribose 1-diphosphate + L-Glutamine => 5-Phosphoribosylamine. 5-Phosphoribosylamine + Diphosphate + L-Glutamate <=> L-Glutamine + 5-Phospho-alpha-D-ribose 1-diphosphate + H2O (R01072, EC 2.4.2.14). Catalysed by amidophosphoribosyltransferase: purF (OG809_14945).
Step 2: 5-Phosphoribosylamine => 5'-Phosphoribosylglycinamide. ATP + 5-Phosphoribosylamine + Glycine <=> ADP + Orthophosphate + 5'-Phosphoribosylglycinamide (R04144, EC 6.3.4.13). Catalysed by phosphoribosylamine---glycine ligase: purD (OG809_09215).
Step 3: 5'-Phosphoribosylglycinamide => 5'-Phosphoribosyl-N-formylglycinamide. 10-Formyltetrahydrofolate + 5'-Phosphoribosylglycinamide <=> Tetrahydrofolate + 5'-Phosphoribosyl-N-formylglycinamide (R04325, EC 2.1.2.2). Catalysed by phosphoribosylglycinamide formyltransferase 1: purN (OG809_17945).
Step 4: 5'-Phosphoribosyl-N-formylglycinamide => 2-(Formamido)-N1-(5'-phosphoribosyl)acetamidine. ATP + 5'-Phosphoribosyl-N-formylglycinamide + L-Glutamine + H2O <=> ADP + Orthophosphate + 2-(Formamido)-N1-(5'-phosphoribosyl)acetamidine + L-Glutamate (R04463, EC 6.3.5.3). Catalysed by phosphoribosylformylglycinamidine synthase subunit PurS: purS (OG809_09125); phosphoribosylformylglycinamidine synthase subunit PurQ / glutaminase: purQ (OG809_09120); phosphoribosylformylglycinamidine synthase subunit PurL: purL (OG809_09110).
Step 5: 2-(Formamido)-N1-(5'-phosphoribosyl)acetamidine => Aminoimidazole ribotide. ATP + 2-(Formamido)-N1-(5'-phosphoribosyl)acetamidine <=> ADP + Orthophosphate + Aminoimidazole ribotide (R04208, EC 6.3.3.1). Catalysed by phosphoribosylformylglycinamidine cyclo-ligase: purM (OG809_14950).
Step 6: Aminoimidazole ribotide => 5-Carboxyamino-1-(5-phospho-D-ribosyl)imidazole. Reaction R07404. No gene is listed for this step.
Step 7: 5-Carboxyamino-1-(5-phospho-D-ribosyl)imidazole <=> 1-(5-Phospho-D-ribosyl)-5-amino-4-imidazolecarboxylate (R07405, EC 5.4.99.18). Catalysed by 5-(carboxyamino)imidazole ribonucleotide mutase: purE (OG809_18975).
Step 8: 1-(5-Phospho-D-ribosyl)-5-amino-4-imidazolecarboxylate <=> 1-(5'-Phosphoribosyl)-5-amino-4-(N-succinocarboxamide)-imidazole. Reaction R04591. No gene is listed for this step.
Step 9: 1-(5'-Phosphoribosyl)-5-amino-4-(N-succinocarboxamide)-imidazole <=> 1-(5'-Phosphoribosyl)-5-amino-4-imidazolecarboxamide. 1-(5'-Phosphoribosyl)-5-amino-4-(N-succinocarboxamide)-imidazole <=> Fumarate + 1-(5'-Phosphoribosyl)-5-amino-4-imidazolecarboxamide (R04559, EC 4.3.2.2). Catalysed by adenylosuccinate lyase: purB (OG809_09195).
Step 10: 1-(5'-Phosphoribosyl)-5-amino-4-imidazolecarboxamide => 1-(5'-Phosphoribosyl)-5-formamido-4-imidazolecarboxamide. Reaction R04560 or R06975. No gene is listed for this step.
Step 11: 1-(5'-Phosphoribosyl)-5-formamido-4-imidazolecarboxamide <=> IMP. Reaction R01127. No gene is listed for this step.

Reaction sequence 2
Step 1: ADP => dADP. dADP + Thioredoxin disulfide + H2O <=> Thioredoxin + ADP (R02017, EC 1.17.4.1). Catalysed by ribonucleoside-diphosphate reductase alpha chain: OG809_39200, OG809_40300; ribonucleoside-diphosphate reductase beta chain: OG809_05055, OG809_40305.
Step 2: dADP <=> dATP. ATP + dADP <=> ADP + dATP (R01137, EC 2.7.4.6). Catalysed by nucleoside-diphosphate kinase: ndk (OG809_23865).
Step 3: New starting compound: GDP => dGDP. dGDP + Thioredoxin disulfide + H2O <=> GDP + Thioredoxin (R02019, EC 1.17.4.1). Catalysed by ribonucleoside-diphosphate reductase alpha chain: OG809_39200, OG809_40300; ribonucleoside-diphosphate reductase beta chain: OG809_05055, OG809_40305.
Step 4: dGDP <=> dGTP. ATP + dGDP <=> ADP + dGTP (R01857, EC 2.7.4.6). Catalysed by nucleoside-diphosphate kinase: ndk.
Step 5: New starting compound: CDP => dCDP. dCDP + Thioredoxin disulfide + H2O <=> Thioredoxin + CDP (R02024, EC 1.17.4.1). Catalysed by ribonucleoside-diphosphate reductase alpha chain: OG809_39200, OG809_40300; ribonucleoside-diphosphate reductase beta chain: OG809_05055, OG809_40305.
Step 6: dCDP => dCTP. ATP + dCDP <=> ADP + dCTP (R02326, EC 2.7.4.6). Catalysed by nucleoside-diphosphate kinase: ndk.
Step 7: New starting compound: UDP => dUDP. dUDP + Thioredoxin disulfide + H2O <=> Thioredoxin + UDP (R02018, EC 1.17.4.1). Catalysed by ribonucleoside-diphosphate reductase alpha chain: OG809_39200, OG809_40300; ribonucleoside-diphosphate reductase beta chain: OG809_05055, OG809_40305.
Step 8: dUDP => dUTP. ATP + dUDP <=> ADP + dUTP (R02331, EC 2.7.4.6). Catalysed by nucleoside-diphosphate kinase: ndk.

Reaction sequence 3 (genes listed for only part of it)
Step 1: IMP => N6-(1,2-Dicarboxyethyl)-AMP. Reaction R01135. No gene is listed for this step.
Step 2: N6-(1,2-Dicarboxyethyl)-AMP => AMP. N6-(1,2-Dicarboxyethyl)-AMP <=> Fumarate + AMP (R01083, EC 4.3.2.2). Catalysed by adenylosuccinate lyase: purB.
Step 3: AMP <=> ADP. Reaction R00127 or R00333. No gene is listed for this step.
Step 4: ADP <=> ATP. ATP + NDP <=> ADP + Nucleoside triphosphate (R00331, EC 2.7.4.6). Catalysed by nucleoside-diphosphate kinase: ndk.

Reaction sequence 4 (genes listed for only part of it)
Step 1: AMP => IMP. Reaction R00181. No gene is listed for this step.
Step 2: IMP => Inosine. IMP + H2O <=> Inosine + Orthophosphate (R01126, EC 3.1.3.5). Catalysed by 5'-nucleotidase: OG809_03770, OG809_16425, OG809_35510; 5'-nucleotidase: OG809_00415; 5'/3'-nucleotidase: surE (OG809_28675).
Step 3: From the substrate of step 1: AMP => Adenosine. AMP + H2O <=> Adenosine + Orthophosphate (R00183, EC 3.1.3.5). Catalysed by 5'-nucleotidase: OG809_03770, OG809_16425, OG809_35510; 5'-nucleotidase: OG809_00415; 5'/3'-nucleotidase: surE.
Step 4: Adenosine => Inosine. Adenosine + H2O <=> Inosine + Ammonia (R01560, EC 3.5.4.4). Catalysed by adenosine deaminase: OG809_06505; purine-nucleoside/S-methyl-5'-thioadenosine phosphorylase / adenosine deaminase: pgeF (OG809_27510).
Step 5: Inosine <=> Hypoxanthine. Inosine + Orthophosphate <=> Hypoxanthine + alpha-D-Ribose 1-phosphate (R01863, EC 2.4.2.1). Catalysed by purine-nucleoside phosphorylase: deoD (OG809_01585); purine-nucleoside/S-methyl-5'-thioadenosine phosphorylase / adenosine deaminase: pgeF.
Step 6: Hypoxanthine => Xanthine. Hypoxanthine + NAD+ + H2O <=> Xanthine + NADH + H+ (R01768, EC 1.17.1.4). Catalysed by xanthine dehydrogenase large subunit: xdhB (OG809_13295); xanthine dehydrogenase YagT iron-sulfur-binding subunit: OG809_07345.
Step 7: Xanthine => Urate. Xanthine + NAD+ + H2O <=> Urate + NADH + H+ (R02103, EC 1.17.1.4). Catalysed by xanthine dehydrogenase large subunit: xdhB; xanthine dehydrogenase YagT iron-sulfur-binding subunit: OG809_07345.

Reaction sequence 5 (genes listed for only part of it)
Step 1: Xanthine => Urate. Reaction R02103 (xdhB, OG809_07345), as in step 7 of reaction sequence 4.
Step 2: Urate => 5-Hydroxyisourate. Urate + Oxygen + H2O <=> 5-Hydroxyisourate + Hydrogen peroxide (R02106, EC 1.7.3.3). Catalysed by urate oxidase: pucL (OG809_13265).
Step 3: 5-Hydroxyisourate => 5-Hydroxy-2-oxo-4-ureido-2,5-dihydro-1H-imidazole-5-carboxylate. 5-Hydroxyisourate + H2O <=> 5-Hydroxy-2-oxo-4-ureido-2,5-dihydro-1H-imidazole-5-carboxylate (R06601, EC 3.5.2.17). Catalysed by 5-hydroxyisourate hydrolase: uraH (OG809_13260).
Step 4: 5-Hydroxy-2-oxo-4-ureido-2,5-dihydro-1H-imidazole-5-carboxylate => (S)-Allantoin. 5-Hydroxy-2-oxo-4-ureido-2,5-dihydro-1H-imidazole-5-carboxylate <=> (S)-Allantoin + CO2 (R06604, EC 4.1.1.97). Catalysed by 2-oxo-4-hydroxy-4-carboxy-5-ureidoimidazoline decarboxylase: uraD (OG809_13255).
Step 5: (S)-Allantoin <=> Allantoate. (S)-Allantoin + H2O <=> Allantoate (R02425, EC 3.5.2.5). Catalysed by allantoinase: allB (OG809_13335).
Step 6: Allantoate <=> Urea. Reaction R02422. No gene is listed for this step.

Reaction sequence 6 (genes listed for only part of it)
Step 1: IMP => Xanthosine 5'-phosphate. Reaction R01130. No gene is listed for this step.
Step 2: Xanthosine 5'-phosphate => GMP. ATP + Xanthosine 5'-phosphate + Ammonia <=> AMP + Diphosphate + GMP (R01230, EC 6.3.5.2). Catalysed by GMP synthase (glutamine-hydrolysing): guaA (OG809_05590). Alternatively: ATP + Xanthosine 5'-phosphate + L-Glutamine + H2O <=> AMP + Diphosphate + GMP + L-Glutamate (R01231, EC 6.3.5.2). Catalysed by GMP synthase (glutamine-hydrolysing): guaA.
Step 3: GMP <=> GDP. ATP + GMP <=> ADP + GDP (R00332, EC 2.7.4.8). Catalysed by guanylate kinase: gmk (OG809_37130).
Step 4: GDP <=> GTP. ATP + GDP <=> ADP + GTP (R00330, EC 2.7.4.6). Catalysed by nucleoside-diphosphate kinase: ndk.

Reaction sequence 7
Step 1: GMP => Guanosine. GMP + H2O <=> Guanosine + Orthophosphate (R01227, EC 3.1.3.5). Catalysed by 5'-nucleotidase: OG809_03770, OG809_16425, OG809_35510; 5'-nucleotidase: OG809_00415; 5'/3'-nucleotidase: surE.
Step 2: Guanosine <=> Guanine. Guanosine + Orthophosphate <=> Guanine + alpha-D-Ribose 1-phosphate (R02147, EC 2.4.2.1). Catalysed by purine-nucleoside phosphorylase: deoD; purine-nucleoside/S-methyl-5'-thioadenosine phosphorylase / adenosine deaminase: pgeF.
Step 3: Guanine => Xanthine. Guanine + H2O <=> Xanthine + Ammonia (R01676, EC 3.5.4.3). Catalysed by guanine deaminase: guaD (OG809_13285).
Step 4: Xanthine => Urate. Reaction R02103 (xdhB, OG809_07345), as in step 7 of reaction sequence 4.

Further reactions
- D-Ribose 5-phosphate => 5-Phospho-alpha-D-ribose 1-diphosphate. ATP + D-Ribose 5-phosphate <=> AMP + 5-Phospho-alpha-D-ribose 1-diphosphate (R01049, EC 2.7.6.1). Catalysed by ribose-phosphate pyrophosphokinase: prs (OG809_27165).
- Hypoxanthine => IMP. IMP + Diphosphate <=> Hypoxanthine + 5-Phospho-alpha-D-ribose 1-diphosphate (R01132, EC 2.4.2.8). Catalysed by hypoxanthine phosphoribosyltransferase: hpt (OG809_08125).
- Adenine <=> Deoxyadenosine. Deoxyadenosine + Orthophosphate <=> Adenine + 2-Deoxy-D-ribose 1-phosphate (R02557, EC 2.4.2.1). Catalysed by purine-nucleoside phosphorylase: deoD.
- dAMP <=> Deoxyadenosine. dAMP + H2O <=> Deoxyadenosine + Orthophosphate (R02088, EC 3.1.3.5). Catalysed by 5'-nucleotidase: OG809_03770, OG809_16425, OG809_35510; 5'-nucleotidase: OG809_00415; 5'/3'-nucleotidase: surE.
- Deoxyadenosine => Deoxyinosine. Deoxyadenosine + H2O <=> Deoxyinosine + Ammonia (R02556, EC 3.5.4.4). Catalysed by adenosine deaminase: OG809_06505.
- Deoxyinosine <=> Hypoxanthine. Deoxyinosine + Orthophosphate <=> Hypoxanthine + 2-Deoxy-D-ribose 1-phosphate (R02748, EC 2.4.2.1). Catalysed by purine-nucleoside phosphorylase: deoD.
- Adenosine <=> Adenine. Adenosine + Orthophosphate <=> Adenine + alpha-D-Ribose 1-phosphate (R01561, EC 2.4.2.1). Catalysed by purine-nucleoside phosphorylase: deoD; purine-nucleoside/S-methyl-5'-thioadenosine phosphorylase / adenosine deaminase: pgeF.
- Xanthine => Xanthosine 5'-phosphate. Xanthosine 5'-phosphate + Diphosphate <=> Xanthine + 5-Phospho-alpha-D-ribose 1-diphosphate (R02142, EC 2.4.2.8). Catalysed by hypoxanthine phosphoribosyltransferase: hpt.
- Xanthosine 5'-phosphate => Xanthosine. Xanthosine 5'-phosphate + H2O <=> Xanthosine + Orthophosphate (R02719, EC 3.1.3.5). Catalysed by 5'-nucleotidase: OG809_03770, OG809_16425, OG809_35510; 5'-nucleotidase: OG809_00415; 5'/3'-nucleotidase: surE.
- Xanthosine <=> Xanthine. Xanthosine + Orthophosphate <=> Xanthine + alpha-D-Ribose 1-phosphate (R02297, EC 2.4.2.1). Catalysed by purine-nucleoside phosphorylase: deoD.
- (S)-Allantoin <=> (R)(-)-Allantoin (R03925, EC 5.1.99.3). Catalysed by allantoin racemase: OG809_38285.
- Urea => HCO3- + Ammonia. Urea + 2 H2O <=> HCO3- + 2 Ammonia (R13420, EC 3.5.1.5). Catalysed by urease subunit beta: ureB (OG809_31190).
- ADP => P1,P4-Bis(5'-adenosyl)tetraphosphate. ADP + ATP <=> Orthophosphate + P1,P4-Bis(5'-adenosyl)tetraphosphate (R00126, EC 2.7.7.53). Catalysed by ATP adenylyltransferase: OG809_30455.
- Guanine => GMP. GMP + Diphosphate <=> Guanine + 5-Phospho-alpha-D-ribose 1-diphosphate (R01229, EC 2.4.2.8). Catalysed by hypoxanthine phosphoribosyltransferase: hpt.
- dGTP => dGMP. dGTP + H2O <=> dGMP + Diphosphate (R01855, EC 3.6.1.-). Catalysed by XTP/dITP diphosphohydrolase: rdgB (OG809_21040).
- dGMP <=> Deoxyguanosine. dGMP + H2O <=> Deoxyguanosine + Orthophosphate (R01968, EC 3.1.3.5). Catalysed by 5'-nucleotidase: OG809_03770, OG809_16425, OG809_35510; 5'-nucleotidase: OG809_00415; 5'/3'-nucleotidase: surE.
- dGMP <=> dGDP. ATP + dGMP <=> ADP + dGDP (R02090, EC 2.7.4.8). Catalysed by guanylate kinase: gmk.
- N6-Succino-2-amino-2'-deoxyadenylate => dZMP. N6-Succino-2-amino-2'-deoxyadenylate <=> dZMP + Fumarate (R12851, EC 4.3.2.2). Catalysed by adenylosuccinate lyase: purB.
- dZMP => dZDP. dZMP + ATP <=> dZDP + ADP (R12852, EC 2.7.4.8). Catalysed by guanylate kinase: gmk.
- dZDP => dZTP. dZDP + ATP <=> dZTP + ADP (R12853, EC 2.7.4.6). Catalysed by nucleoside-diphosphate kinase: ndk.
- Deoxyguanosine <=> Guanine. Deoxyguanosine + Orthophosphate <=> Guanine + 2-Deoxy-D-ribose 1-phosphate (R01969, EC 2.4.2.1). Catalysed by purine-nucleoside phosphorylase: deoD.
- IDP <=> ITP. ATP + IDP <=> ADP + ITP (R00722, EC 2.7.4.6). Catalysed by nucleoside-diphosphate kinase: ndk.
- ITP => IMP. ITP + H2O <=> IMP + Diphosphate (R00720, EC 3.6.1.66). Catalysed by XTP/dITP diphosphohydrolase: rdgB.
- alpha-D-Ribose 1-phosphate <=> D-Ribose 5-phosphate (R01057, EC 5.4.2.2). Catalysed by phosphoglucomutase: pgm (OG809_38540).
- XTP => Xanthosine 5'-phosphate. XTP + H2O <=> Xanthosine 5'-phosphate + Diphosphate (R02720, EC 3.6.1.66). Catalysed by XTP/dITP diphosphohydrolase: rdgB.
- dIDP <=> dITP. ATP + dIDP <=> ADP + dITP (R03530, EC 2.7.4.6). Catalysed by nucleoside-diphosphate kinase: ndk.
- dITP => 2'-Deoxyinosine 5'-phosphate. dITP + H2O <=> 2'-Deoxyinosine 5'-phosphate + Diphosphate (R03531, EC 3.6.1.66). Catalysed by XTP/dITP diphosphohydrolase: rdgB.
- 2',3'-Cyclic AMP => 3'-AMP. 2',3'-Cyclic AMP + H2O <=> 3'-AMP (R03537, EC 3.1.4.16). Catalysed by 2',3'-cyclic-nucleotide 2'-phosphodiesterase / 3'-nucleotidase: OG809_20810.
- 3'-AMP => Adenosine. 3'-AMP + H2O <=> Adenosine + Orthophosphate (R01562, EC 3.1.3.6). Catalysed by 2',3'-cyclic-nucleotide 2'-phosphodiesterase / 3'-nucleotidase: OG809_20810; 5'/3'-nucleotidase: surE.
- 2',3'-Cyclic GMP => Guanosine 3'-phosphate. 2',3'-Cyclic GMP + H2O <=> Guanosine 3'-phosphate (R05135, EC 3.1.4.16). Catalysed by 2',3'-cyclic-nucleotide 2'-phosphodiesterase / 3'-nucleotidase: OG809_20810.
- Guanosine 3'-phosphate => Guanosine. Guanosine 3'-phosphate + H2O <=> Guanosine + Orthophosphate (R02148, EC 3.1.3.6). Catalysed by 2',3'-cyclic-nucleotide 2'-phosphodiesterase / 3'-nucleotidase: OG809_20810; 5'/3'-nucleotidase: surE.
- Sulfate => Adenylyl sulfate. ATP + Sulfate <=> Diphosphate + Adenylyl sulfate (R00529, EC 2.7.7.4). Catalysed by sulfate adenylyltransferase subunit 2: cysD (OG809_30240).
- Adenylyl sulfate => P1,P4-Bis(5'-adenosyl)tetraphosphate. Adenylyl sulfate + ATP <=> Sulfate + P1,P4-Bis(5'-adenosyl)tetraphosphate (R01618, EC 2.7.7.53). Catalysed by ATP adenylyltransferase: OG809_30455.

Name of this pathway: Purine metabolism - Kribbella soli
KEGG pathway ksl00230
Class: Metabolism > Nucleotide metabolism

Modules complete in this genome
- De novo purine biosynthesis, PRPP + glutamine => IMP (M00048)
- Adenine ribonucleotide biosynthesis, IMP => ADP,ATP (M00049)
- Deoxyribonucleotide biosynthesis, ADP/GDP/CDP/UDP => dATP/dGTP/dCTP/dUTP (M00053)
- PRPP biosynthesis, ribose-5P => PRPP (M00005)
